1389713.6 (emmamglass/ProbioticsAndWomensHealth): Arachidonic acid metabolism
Organism: Mycobacterium paragordonae
7 reactions and 5 genes.
The model file names no subsystems; reactions are grouped by the subsystem or pathway that their identifiers have in BiGG, VMH, KEGG or MetaCyc, so a group may be only a fragment of its pathway.
The model names genes by KEGG entries, such as sch:Sphch_3450. These are probably homologs, not this organism's own genes.

reaction | equation | compartment | EC | gene rule | PMID
5,6-EET hydrolase | 5,6-DHET → 5,6-EET + H2O | cytosol | 3.3.2.10 | sch:Sphch_3450 or tbh:Tbon_07320 | -
11,12-EET hydrolase | 11,12-DHET → 11,12-EET + H2O | cytosol | 3.3.2.10 | sch:Sphch_3450 or tbh:Tbon_07320 | -
8,9-EET hydrolase | 8,9-DHET → 8,9-EET + H2O | cytosol | 3.3.2.10 | sch:Sphch_3450 or tbh:Tbon_07320 | -
14,15-EET hydrolase | 14,15-DHET → 14,15-EET + H2O | cytosol | 3.3.2.10 | sch:Sphch_3450 or tbh:Tbon_07320 | -
Arachidonate:oxygen oxidoreductase | Arachidonate + 2 O2 ⇌ PGG2 | cytosol | 1.14.99.1 | nco:AAW31_14550 | -
Glutathione: 15-HPETE oxidoreductase | 15(S)-HPETE + 2 GSH → 15(S)-HETE + H2O + Oxidized glutathione | cytosol | 1.11.1.9 | mfj:MFLOJ_20770 or bro:BRAD285_3977 | -
Glutathione: 5-HPETE oxidoreductase | 5(S)-HPETE + 2 GSH → 5-HETE + H2O + Oxidized glutathione | cytosol | 1.11.1.9 | mfj:MFLOJ_20770 or bro:BRAD285_3977 | -